# Phytohormone action > gibberellin > perception and signal transduction > substrate adaptor of regulatory SCF ubiquitin ligase (SLY)

Organism: Cucumis sativus
Source: MapMan bin assignment (MapMan store resource 536)

Genes assigned to this bin (3):
- csav3_6g009570
- csav3_2g026400
- csav3_4g034760

Identifier: 11.6.2.3
Parent bin: Phytohormone action > gibberellin > perception and signal transduction
